Organism: Dyadobacter soli. Proteins placed by automatic annotation (unreviewed entries).

Other members. Genes: SAMN04487996_112225 (A0A1G7P0W1)

Pathway: L-methionine biosynthesis via salvage pathway (amino-acid biosynthesis) in Dyadobacter soli.
